Organism: Rhodococcus rhodnii LMG 5362. Proteins placed by automatic annotation (unreviewed entries).

Sub-pathway: N(2)-acetyl-L-ornithine from L-glutamate
Step 1 of 4: amino-acid N-acetyltransferase (EC 2.3.1.1); glutamate N-acetyltransferase (EC 2.3.1.35). Genes: argJ (Rrhod_0028, R7WT97)
  L-glutamate + acetyl-CoA = N-acetyl-L-glutamate + CoA + H(+) [RHEA:24292]
  N(2)-acetyl-L-ornithine + L-glutamate = N-acetyl-L-glutamate + L-ornithine [RHEA:15349]
Step 2 of 4: acetylglutamate kinase (EC 2.7.2.8). Genes: argB (Rrhod_0027, R7WT83)
  N-acetyl-L-glutamate + ATP = N-acetyl-L-glutamyl 5-phosphate + ADP [RHEA:14629]
Step 3 of 4: N-acetyl-gamma-glutamyl-phosphate reductase (EC 1.2.1.38). Genes: argC (Rrhod_0029, R7WTC7)
  N-acetyl-L-glutamate 5-semialdehyde + phosphate + NADP(+) = N-acetyl-L-glutamyl 5-phosphate + NADPH + H(+) [RHEA:21588]
Step 4 of 4: acetylornithine transaminase (EC 2.6.1.11). Genes: argD (Rrhod_0026, R7WT84)
  N(2)-acetyl-L-ornithine + 2-oxoglutarate = N-acetyl-L-glutamate 5-semialdehyde + L-glutamate [RHEA:18049]

Sub-pathway: carbamoyl phosphate from bicarbonate
Step 1 of 1: carbamoyl-phosphate synthase (glutamine-hydrolyzing) (EC 6.3.5.5). Genes: carA (Rrhod_2837, R7WKW7)
  hydrogencarbonate + L-glutamine + 2 ATP + H2O = carbamoyl phosphate + L-glutamate + 2 ADP + phosphate + 2 H(+) [RHEA:18633]
  L-glutamine + H2O = L-glutamate + NH4(+) [RHEA:15889]
Step 1 of 1: carbamoyl-phosphate synthase (glutamine-hydrolyzing) (EC 6.3.5.5); carbamoyl-phosphate synthase (ammonia) (EC 6.3.4.16). Genes: carB (Rrhod_2838, R7WKU0)
  hydrogencarbonate + L-glutamine + 2 ATP + H2O = carbamoyl phosphate + L-glutamate + 2 ADP + phosphate + 2 H(+) [RHEA:18633]
  hydrogencarbonate + NH4(+) + 2 ATP = carbamoyl phosphate + 2 ADP + phosphate + 2 H(+) [RHEA:18029]

Sub-pathway: L-arginine from L-ornithine and carbamoyl phosphate
Step 2 of 3: argininosuccinate synthase (EC 6.3.4.5). Genes: argG (Rrhod_0023, R7WT92)
  L-citrulline + L-aspartate + ATP = 2-(N(omega)-L-arginino)succinate + AMP + diphosphate + H(+) [RHEA:10932]
Step 3 of 3: argininosuccinate lyase (EC 4.3.2.1). Genes: argH (Rrhod_0022, R7WT78)
  2-(N(omega)-L-arginino)succinate = fumarate + L-arginine [RHEA:24020]

Not placed at a step:
Other members. Genes: argR (Rrhod_0024, R7WTC2)

Pathway: L-arginine biosynthesis (amino-acid biosynthesis) in Rhodococcus rhodnii LMG 5362.
